DNA replication - Apis florea (little honeybee)
KEGG pathway aflr03030
Organism: Apis florea (little honeybee) (Eukaryotes > Animals > Insects > Hymenoptera)
The steps and any description are KEGG's general ones. This genome's genes are matched to them by orthology.
Class: Genetic Information Processing > Replication and repair

[Genes]
  100868591: DNA replication licensing factor Mcm5 isoform X1 [K02209; EC 5.6.2.3]
  Mcm7 (100864678): DNA replication licensing factor Mcm7 [K02210; EC 5.6.2.3]
  dpa (100869961): LOW QUALITY PROTEIN: DNA replication licensing factor MCM4 [K02212; EC 5.6.2.3]
  DNApol-alpha180 (100870615): DNA polymerase alpha catalytic subunit [K02320; EC 2.7.7.7]
  100868729: DNA polymerase alpha subunit B [K02321]
  DNApol-epsilon255 (100870961): LOW QUALITY PROTEIN: DNA polymerase epsilon catalytic subunit 1 [K02324; EC 2.7.7.7]
  DNApol-epsilon58 (100865633): DNA polymerase epsilon subunit 2 isoform X1 [K02325; EC 2.7.7.7]
  Chrac-14 (100868609): DNA polymerase epsilon subunit 3 [K02326; EC 2.7.7.7]
  PolD1 (100867527): DNA polymerase delta catalytic subunit isoform X1 [K02327; EC 2.7.7.7]
  100868758: DNA polymerase delta small subunit-like [K02328]
  Mcm2 (100872828): DNA replication licensing factor Mcm2 [K02540; EC 5.6.2.3]
  Mcm3 (100870596): LOW QUALITY PROTEIN: DNA replication licensing factor Mcm3 [K02541; EC 5.6.2.3]
  Mcm6 (100867454): DNA replication licensing factor Mcm6 [K02542; EC 5.6.2.3]
  DNApol-alpha50 (100870742): DNA primase small subunit [K02684; EC 2.7.7.102]
  mtSSB (100863589): single-strand DNA-binding protein [K03111]
  rnh1 (100870394): ribonuclease H1 [K03469; EC 3.1.26.4]
  100864354: DNA polymerase delta subunit 3 [K03504]
  PolE4 (100866939): DNA polymerase epsilon subunit 4 [K03506; EC 2.7.7.7]
  Fen1 (100866524): flap endonuclease-1 [K04799; EC 3.1.-.-]
  PCNA (100868220): proliferating cell nuclear antigen [K04802]
  RpA-70 (100868472): replication factor A1 [K07466]
  100863884: replication factor A3 [K10740]
  Dna2 (100867363): DNA replication ATP-dependent helicase/nuclease DNA2 [K10742; EC 5.6.2.3, 3.1.-.-]
  LOC100864432 (100864432): ribonuclease H2 subunit A [K10743; EC 3.1.26.4]
  100872141: ribonuclease H2 subunit B [K10744]
  LOC100868239 (100868239): ribonuclease H2 subunit C [K10745]
  DNAlig1 (100870560): LOW QUALITY PROTEIN: DNA ligase 1 [K10747; EC 6.5.1.1, 6.5.1.6, 6.5.1.7]
  Gnf1 (105736301): replication factor C subunit 1 [K10754]
  100869339: replication factor C subunit 4 [K10755]
  RfC4 (100870416): LOW QUALITY PROTEIN: replication factor C subunit 2-like [K10755]
  RfC38 (100864843): LOW QUALITY PROTEIN: replication factor C subunit 3 [K10756]
  RfC3 (100869700): replication factor C subunit 5 isoform X3 [K10756]
